il17d
Organism: Xenopus tropicalis

Receptors in cell-cell communication lists:
1. cd93: listed by ConnectomeDB2025; inferred from the human pair; PMID 33852831